# Nicotinate and nicotinamide metabolism - Aureimonas altamirensis
KEGG pathway aalm00760
Organism: Aureimonas altamirensis (Prokaryotes > Bacteria > Alphaproteobacteria > Aureimonas)
Derived from the reference map by orthology, which does not show that the pathway is active here.
Only part of this genome's gene assignments is listed here.
Class: Metabolism > Metabolism of cofactors and vitamins

[Reactions]
Maleic acid <=> Fumarate (R01087, EC 5.2.1.1). Catalysed by maleate isomerase: LUX29_01810, eutA (LUX29_03010).
Iminoaspartate => Quinolinate. Quinolinate + 2 H2O + Orthophosphate <=> Iminoaspartate + Glycerone phosphate (R04292, EC 2.5.1.72). Catalysed by quinolinate synthase: nadA (LUX29_19400).
Quinolinate => Nicotinate D-ribonucleotide. Nicotinate D-ribonucleotide + Diphosphate + CO2 <=> Quinolinate + 5-Phospho-alpha-D-ribose 1-diphosphate (R03348, EC 2.4.2.19). Catalysed by nicotinate-nucleotide pyrophosphorylase (carboxylating): nadC (LUX29_19390).
Succinate semialdehyde => Succinate. Succinate semialdehyde + NAD+ + H2O <=> Succinate + NADH + H+ (R00713, EC 1.2.1.16). Catalysed by succinate-semialdehyde dehydrogenase / glutarate-semialdehyde dehydrogenase: LUX29_00515, LUX29_01655, LUX29_04295, LUX29_12500, LUX29_13195, LUX29_13480.
Succinate semialdehyde => Succinate. Succinate semialdehyde + NADP+ + H2O <=> Succinate + NADPH + H+ (R00714, EC 1.2.1.16, 1.2.1.79). Catalysed by succinate-semialdehyde dehydrogenase / glutarate-semialdehyde dehydrogenase: LUX29_00515, LUX29_01655, LUX29_04295, LUX29_12500, LUX29_13195, LUX29_13480.
Nicotinate D-ribonucleotide <=> Nicotinate. Nicotinate D-ribonucleotide + Diphosphate + ADP + Orthophosphate <=> Nicotinate + 5-Phospho-alpha-D-ribose 1-diphosphate + ATP + H2O + H+ (R01724, EC 6.3.4.21). Catalysed by nicotinate phosphoribosyltransferase: pncB (LUX29_06375).
Nicotinate D-ribonucleotide => Nicotinate D-ribonucleoside. Nicotinate D-ribonucleotide + H2O <=> Nicotinate D-ribonucleoside + Orthophosphate (R03346, EC 3.1.3.5). Catalysed by 5'/3'-nucleotidase: surE (LUX29_11195).
Deamino-NAD+ => Nicotinate D-ribonucleotide. Deamino-NAD+ + H2O <=> AMP + Nicotinate D-ribonucleotide (R03004, EC 3.6.1.22, 3.6.1.9). Catalysed by NAD+ diphosphatase: nudC (LUX29_08645); nucleoside triphosphate diphosphatase: mazG (LUX29_14790).
NAD+ => Nicotinamide D-ribonucleotide. NAD+ + H2O <=> AMP + Nicotinamide D-ribonucleotide (R00103, EC 3.6.1.22, 3.6.1.9). Catalysed by NAD+ diphosphatase: nudC; nucleoside triphosphate diphosphatase: mazG.
NAD+ <=> NADP+. NADPH + NAD+ + H+ <=> NADP+ + NADH + H+ (R13176, EC 7.1.1.1). Catalysed by proton-translocating NAD(P)+ transhydrogenase subunit beta: LUX29_08235.
Nicotinamide D-ribonucleotide => Nicotinamide-beta-riboside. Nicotinamide D-ribonucleotide + H2O <=> Nicotinamide-beta-riboside + Orthophosphate (R02323, EC 3.1.3.5). Catalysed by 5'/3'-nucleotidase: surE.
